L-homocysteine biosynthesis in Acuticoccus sediminis

Class: Amino-acid biosynthesis. Proteins placed by automatic annotation (unreviewed entries).

Sub-pathway: L-homocysteine from S-adenosyl-L-homocysteine
Step 1 of 1: adenosylhomocysteinase (EC 3.13.2.1). Genes: ahcY (DLJ53_03755, A0A8B2NW66)
  S-adenosyl-L-homocysteine + H2O = L-homocysteine + adenosine [RHEA:21708]
